Phenylalanine, tyrosine and tryptophan biosynthesis - Phocoenobacter skyensis
KEGG pathway psky00400
Organism: Phocoenobacter skyensis (Prokaryotes > Bacteria > other Gammaproteobacteria > Phocoenobacter)
Derived from the reference map by orthology, which does not show that the pathway is active here.
Class: Metabolism > Amino acid metabolism

Shikimate pathway, phosphoenolpyruvate + erythrose-4P => chorismate (module M00022, complete in this genome)
1) Phosphoenolpyruvate + D-Erythrose 4-phosphate => 2-Dehydro-3-deoxy-D-arabino-heptonate 7-phosphate. Phosphoenolpyruvate + D-Erythrose 4-phosphate + H2O <=> 2-Dehydro-3-deoxy-D-arabino-heptonate 7-phosphate + Orthophosphate (R01826, EC 2.5.1.54). Catalysed by 3-deoxy-7-phosphoheptulonate synthase: A6B44_04525.
2) 2-Dehydro-3-deoxy-D-arabino-heptonate 7-phosphate => 3-Dehydroquinate. 2-Dehydro-3-deoxy-D-arabino-heptonate 7-phosphate <=> 3-Dehydroquinate + Orthophosphate (R03083, EC 4.2.3.4). Catalysed by 3-dehydroquinate synthase: A6B44_02670.
3) 3-Dehydroquinate <=> 3-Dehydroshikimate. 3-Dehydroquinate <=> 3-Dehydroshikimate + H2O (R03084, EC 4.2.1.10). Catalysed by 3-dehydroquinate dehydratase II: A6B44_00335.
4) 3-Dehydroshikimate <=> Shikimate. Shikimate + NADP+ <=> 3-Dehydroshikimate + NADPH + H+ (R02413, EC 1.1.1.25). Catalysed by shikimate dehydrogenase: A6B44_02090.
5) Shikimate => Shikimate 3-phosphate. ATP + Shikimate <=> ADP + Shikimate 3-phosphate (R02412, EC 2.7.1.71). Catalysed by shikimate kinase: A6B44_02675.
6) Shikimate 3-phosphate <=> 5-O-(1-Carboxyvinyl)-3-phosphoshikimate. Phosphoenolpyruvate + Shikimate 3-phosphate <=> Orthophosphate + 5-O-(1-Carboxyvinyl)-3-phosphoshikimate (R03460, EC 2.5.1.19). Catalysed by 3-phosphoshikimate 1-carboxyvinyltransferase: A6B44_04500.
7) 5-O-(1-Carboxyvinyl)-3-phosphoshikimate => Chorismate. 5-O-(1-Carboxyvinyl)-3-phosphoshikimate <=> Chorismate + Orthophosphate (R01714, EC 4.2.3.5). Catalysed by chorismate synthase: A6B44_05245.

Phenylalanine biosynthesis, chorismate => phenylpyruvate => phenylalanine (module M00024, partly present)
1) Chorismate <=> Prephenate (R01715, EC 5.4.99.5). Catalysed by chorismate mutase / prephenate dehydratase: A6B44_09540; chorismate mutase / prephenate dehydrogenase: A6B44_01555.
2) Prephenate => Phenylpyruvate. Prephenate <=> Phenylpyruvate + H2O + CO2 (R01373, EC 4.2.1.51). Catalysed by chorismate mutase / prephenate dehydratase: A6B44_09540.
3) Phenylpyruvate <=> L-Phenylalanine. L-Phenylalanine + 2-Oxoglutarate <=> Phenylpyruvate + L-Glutamate (R00694, EC 2.6.1.1). Catalysed by aspartate aminotransferase: A6B44_04400.

Tyrosine biosynthesis, chorismate => HPP => tyrosine (module M00025, partly present)
1) Chorismate <=> Prephenate. Reaction R01715 (A6B44_09540, A6B44_01555), as in step 1 of module M00024.
2) Prephenate <=> 3-(4-Hydroxyphenyl)pyruvate. Prephenate + NAD+ <=> 3-(4-Hydroxyphenyl)pyruvate + CO2 + NADH + H+ (R01728, EC 1.3.1.12). Catalysed by chorismate mutase / prephenate dehydrogenase: A6B44_01555.
3) 3-(4-Hydroxyphenyl)pyruvate <=> L-Tyrosine. L-Tyrosine + 2-Oxoglutarate <=> 3-(4-Hydroxyphenyl)pyruvate + L-Glutamate (R00734, EC 2.6.1.1). Catalysed by aspartate aminotransferase: A6B44_04400.

Further reactions
L-Arogenate => L-Phenylalanine. L-Arogenate <=> L-Phenylalanine + H2O + CO2 (R00691, EC 4.2.1.51). Catalysed by chorismate mutase / prephenate dehydratase: A6B44_09540.

Modules complete in this genome
Shikimate pathway, phosphoenolpyruvate + erythrose-4P => chorismate (M00022)
